Organism: Vanrija humicola. Proteins placed by automatic annotation (unreviewed entries).

Sub-pathway: glutathione from L-cysteine and L-glutamate
Step 1 of 2: glutamate--cysteine ligase (EC 6.3.2.2). Genes: VHUM_02944 (A0A7D8V120)
  L-cysteine + L-glutamate + ATP = gamma-L-glutamyl-L-cysteine + ADP + phosphate + H(+) [RHEA:13285]
Step 2 of 2: glutathione synthase (EC 6.3.2.3). Genes: VHUM_03171 (A0A7D8UYB3)
  gamma-L-glutamyl-L-cysteine + glycine + ATP = glutathione + ADP + phosphate + H(+) [RHEA:13557]

Pathway: glutathione biosynthesis (sulfur metabolism) in Vanrija humicola.
